Pyridoxal phosphate biosynthesis in Candidatus Caldarchaeum subterraneum

Genome GCA_000270325.1 (Nitrososphaerota); 1 of 8 orthologous groups present.

- PdxB, 4-phosphoerythronate dehydrogenase (COG1052; EC 1.1.1.290): CSUB_C1544 (BAJ51395.1, 314 aa)
Not found in this genome: dxs (COG1154), pdxA (COG1995), pdxJ (COG0854), pdxK (COG2240), pdxH (COG0259), SNZ1 (COG0214), SNZ2 (COG0311)
